Proteasome - Lepidochelys kempii (Atlantic ridley)
KEGG pathway lkp03050
Organism: Lepidochelys kempii (Atlantic ridley) (Eukaryotes > Animals > Reptiles > Testudines)
The steps and any description are KEGG's general ones. This genome's genes are matched to them by orthology.
Only part of this genome's gene assignments is listed here.
Class: Genetic Information Processing > Folding, sorting and degradation

[Genes]
PSMA1 (140912663): 20S proteasome subunit alpha 6 [K02725; EC 3.4.25.1]
PSMA2 (140907279): 20S proteasome subunit alpha 2 [K02726; EC 3.4.25.1]
PSMA3 (140913481): 20S proteasome subunit alpha 7 [K02727; EC 3.4.25.1]
PSMA4 (140894834): 20S proteasome subunit alpha 3 [K02728; EC 3.4.25.1]
PSMA5 (140901464): 20S proteasome subunit alpha 5 [K02729; EC 3.4.25.1]
140902176: 20S proteasome subunit alpha 1 [K02730; EC 3.4.25.1]
PSMA6 (140913161): 20S proteasome subunit alpha 1 [K02730; EC 3.4.25.1]
PSMA7 (140896957): 20S proteasome subunit alpha 4 [K02731; EC 3.4.25.1]
PSMA8 (140906759): 20S proteasome subunit alpha 4 [K02731; EC 3.4.25.1]
PSMB1 (140909218): 20S proteasome subunit beta 6 [K02732; EC 3.4.25.1]
PSMB2 (140900540): 20S proteasome subunit beta 4 [K02734; EC 3.4.25.1]
PSMB3 (140903959): 20S proteasome subunit beta 3 [K02735; EC 3.4.25.1]
PSMB4 (140902530): 20S proteasome subunit beta 7 [K02736; EC 3.4.25.1]
PSMB5 (140904556): 20S proteasome subunit beta 5 [K02737; EC 3.4.25.1]
PSMB7 (140899354): 20S proteasome subunit beta 2 [K02739; EC 3.4.25.1]
140904581: 20S proteasome subunit beta 2 [K02739; EC 3.4.25.1]
PSMD2 (140917112): 26S proteasome regulatory subunit N1 [K03028]
PSMD14 (140895579): 26S proteasome regulatory subunit N11 [K03030]
PSMD1 (140917073): 26S proteasome regulatory subunit N2 [K03032]
PSMD3 (140904083): 26S proteasome regulatory subunit N3 [K03033]
PSMD12 (140898151): 26S proteasome regulatory subunit N5 [K03035]
PSMD11 (140904032): 26S proteasome regulatory subunit N6 [K03036]
PSMD6 (140914054): 26S proteasome regulatory subunit N7 [K03037]
PSMD7 (140896472): 26S proteasome regulatory subunit N8 [K03038]
PSMD13 (140912502): 26S proteasome regulatory subunit N9 [K03039]
PSMC2 (140905359): 26S proteasome regulatory subunit T1 [K03061]
PSMC1 (140913294): 26S proteasome regulatory subunit T2 [K03062]
PSMC6 (140913522): 26S proteasome regulatory subunit T4 [K03064]
PSMC3 (140912920): 26S proteasome regulatory subunit T5 [K03065]
IFNG (140906782): interferon gamma [K04687]
ADRM1 (140896950): 26S proteasome regulatory subunit N13 [K06691]
PSME3 (140903781): proteasome activator subunit 3 (PA28 gamma) [K06698]
PSME4 (140909582): proteasome activator subunit 4 [K06699]
PSMF1 (140896832): proteasome inhibitor subunit 1 (PI31) [K06700]
SEM1 (140907597): 26 proteasome complex subunit DSS1 [K10881]
PSMB11 (140904558): 20S proteasome subunit beta 11 [K11598; EC 3.4.25.1]
POMP (140910281): proteasome maturation protein [K11599]
